Urate degradation in Longimycelium tulufanense

Class: Purine metabolism. Proteins placed by automatic annotation (unreviewed entries).

Sub-pathway: (S)-allantoin from urate
Step 1 of 3: factor independent urate hydroxylase (EC 1.7.3.3). Genes: GCM10012275_09860 (A0A8J3FU67)
  urate + O2 + H2O = 5-hydroxyisourate + H2O2 [RHEA:21368]
